Organism: Legionella wadsworthii. Proteins placed by automatic annotation (unreviewed entries).

Sub-pathway: dUMP from dCTP (dUTP route)
Step 1 of 2: dCTP deaminase (EC 3.5.4.13). Genes: dcd (NCTC11532_00046, A0A378LLI0)
  dCTP + H2O + H(+) = dUTP + NH4(+) [RHEA:22680]
Step 2 of 2: dUTP diphosphatase (EC 3.6.1.23). Genes: dut (NCTC11532_00380, A0A378LPB2)
  dUTP + H2O = dUMP + diphosphate + H(+) [RHEA:10248]

Pathway: dUMP biosynthesis (pyrimidine metabolism) in Legionella wadsworthii.
